Pathway: Pentose phosphate pathway - Acinetobacter colistiniresistens
KEGG pathway acoi00030
Organism: Acinetobacter colistiniresistens (Prokaryotes > Bacteria > other Gammaproteobacteria > Acinetobacter)
Projected from a reference pathway through KEGG orthologs, so not all of it need apply to this organism.
Class: Metabolism > Carbohydrate metabolism

Pentose phosphate pathway, non-oxidative phase, fructose-6P => ribose-5P (module M00007, complete in this genome):
(1) D-Fructose 6-phosphate + D-Glyceraldehyde 3-phosphate <=> D-Erythrose 4-phosphate + D-Xylulose 5-phosphate (R01067, EC 2.2.1.1). Catalysed by transketolase: tkt (NQU59_11440).
(2) D-Erythrose 4-phosphate + D-Fructose 6-phosphate <=> Sedoheptulose 7-phosphate + D-Glyceraldehyde 3-phosphate. Sedoheptulose 7-phosphate + D-Glyceraldehyde 3-phosphate <=> D-Erythrose 4-phosphate + D-Fructose 6-phosphate (R08575, EC 2.2.1.2). Catalysed by transaldolase: tal (NQU59_10615).
(3) Sedoheptulose 7-phosphate + D-Glyceraldehyde 3-phosphate <=> D-Ribose 5-phosphate + D-Xylulose 5-phosphate (R01641, EC 2.2.1.1). Catalysed by transketolase: tkt.
(4) D-Xylulose 5-phosphate <=> D-Ribulose 5-phosphate. D-Ribulose 5-phosphate <=> D-Xylulose 5-phosphate (R01529, EC 5.1.3.1). Catalysed by ribulose-phosphate 3-epimerase: rpe (NQU59_18425).
(5) D-Ribulose 5-phosphate <=> D-Ribose 5-phosphate. D-Ribose 5-phosphate <=> D-Ribulose 5-phosphate (R01056, EC 5.3.1.6). Catalysed by ribose 5-phosphate isomerase A: rpiA (NQU59_13500).

Pentose phosphate pathway (Pentose phosphate cycle) (module M00004, partly present):
(1) beta-D-Glucose 6-phosphate => D-Glucono-1,5-lactone 6-phosphate. Reaction R02736 or R10907. No gene is listed for this step.
(2) D-Glucono-1,5-lactone 6-phosphate => 6-Phospho-D-gluconate. Reaction R02035. No gene is listed for this step.
(3) 6-Phospho-D-gluconate => D-Ribulose 5-phosphate. Reaction R01528 or R10221. No gene is listed for this step.
(4) D-Ribulose 5-phosphate <=> D-Xylulose 5-phosphate. Reaction R01529 (rpe), as in step 4 of module M00007.
(5) From the product of step 3: D-Ribulose 5-phosphate <=> D-Ribose 5-phosphate. Reaction R01056 (rpiA), as in step 5 of module M00007.
(6) D-Ribose 5-phosphate + D-Xylulose 5-phosphate <=> Sedoheptulose 7-phosphate + D-Glyceraldehyde 3-phosphate. Reaction R01641 (tkt), as in step 3 of module M00007.
(7) Sedoheptulose 7-phosphate + D-Glyceraldehyde 3-phosphate <=> D-Erythrose 4-phosphate + D-Fructose 6-phosphate. Reaction R08575 (tal), as in step 2 of module M00007.
(8) D-Erythrose 4-phosphate + D-Xylulose 5-phosphate <=> D-Fructose 6-phosphate + D-Glyceraldehyde 3-phosphate. Reaction R01067 (tkt), as in step 1 of module M00007.
(9) D-Fructose 6-phosphate <=> alpha-D-Glucose 6-phosphate. alpha-D-Glucose 6-phosphate <=> D-Fructose 6-phosphate (R13199, EC 5.3.1.9). Catalysed by glucose-6-phosphate isomerase: pgi (NQU59_02990).
(10) alpha-D-Glucose 6-phosphate <=> beta-D-Glucose 6-phosphate (R02739, EC 5.3.1.9). Catalysed by glucose-6-phosphate isomerase: pgi.

Further reactions:
D-Fructose 1,6-bisphosphate <=> D-Glyceraldehyde 3-phosphate. D-Fructose 1,6-bisphosphate <=> Glycerone phosphate + D-Glyceraldehyde 3-phosphate (R01068, EC 4.1.2.13). Catalysed by fructose-bisphosphate aldolase, class II: fba (NQU59_13915).
D-Ribose 5-phosphate <=> 5-Phospho-alpha-D-ribose 1-diphosphate. ATP + D-Ribose 5-phosphate <=> AMP + 5-Phospho-alpha-D-ribose 1-diphosphate (R01049, EC 2.7.6.1). Catalysed by ribose-phosphate pyrophosphokinase: NQU59_17695.
D-Fructose 1,6-bisphosphate => D-Fructose 6-phosphate. D-Fructose 1,6-bisphosphate + H2O <=> D-Fructose 6-phosphate + Orthophosphate (R00762, EC 3.1.3.11). Catalysed by fructose-1,6-bisphosphatase I: NQU59_16015.
alpha-D-Glucose 6-phosphate <=> beta-D-Fructose 6-phosphate (R02740, EC 5.3.1.9). Catalysed by glucose-6-phosphate isomerase: pgi.
D-Gluconic acid <=> 2-Keto-D-gluconic acid. D-Gluconic acid + NADP+ <=> 2-Keto-D-gluconic acid + NADPH + H+ (R01739, EC 1.1.1.215). Catalysed by glyoxylate/hydroxypyruvate/2-ketogluconate reductase: NQU59_09820.
alpha-D-Ribose 1-phosphate <=> D-Ribose 5-phosphate (R01057, EC 5.4.2.2). Catalysed by phosphomannomutase / phosphoglucomutase: NQU59_17440.
D-Glucose => D-Glucono-1,5-lactone. D-Glucose + Ubiquinone <=> D-Glucono-1,5-lactone + Ubiquinol (R06620, EC 1.1.5.2). Catalysed by quinoprotein glucose dehydrogenase: NQU59_06785.

Modules complete in this genome:
PRPP biosynthesis, ribose-5P => PRPP (M00005)
Pentose phosphate pathway, non-oxidative phase, fructose-6P => ribose-5P (M00007)
